Aminoacyl-tRNA synthetases in Pectobacterium parmentieri SCC3193

Genome GCF_000260925.1 (Gammaproteobacteria); 21 of 26 orthologous groups present.

- AlaS, Alanyl-tRNA synthetase (COG0013; EC 6.1.1.7): W5S_RS04940 (WP_014698885.1, 875 aa)
- AsnS, Aspartyl/asparaginyl-tRNA synthetase (COG0017; EC 6.1.1.22): W5S_RS09755 (WP_014699711.1, 466 aa)
- ArgS, Arginyl-tRNA synthetase (COG0018; EC 6.1.1.19): W5S_RS09885 (WP_014699735.1, 576 aa)
- AspS, Aspartyl-tRNA synthetase (COG0173; EC 6.1.1.12): W5S_RS09960 (WP_014699748.1, 598 aa)
- CysS, Cysteinyl-tRNA synthetase (COG0215; EC 6.1.1.16): W5S_RS06155 (WP_014699037.1, 461 aa)
- GatA, Asp-tRNAAsn/Glu-tRNAGln amidotransferase A subunit or related amidase (COG0154; EC 6.3.5.7): W5S_RS12020 (WP_014700138.1, 600 aa), W5S_RS17505 (WP_014701142.1, 465 aa)
- GlyS, Glycyl-tRNA synthetase beta subunit (COG0751; EC 6.1.1.14): W5S_RS22460 (WP_014702044.1, 689 aa)
- GlyQ, Glycyl-tRNA synthetase alpha subunit (COG0752; EC 6.1.1.14): W5S_RS22465 (WP_005968098.1, 309 aa)
- HisS, Histidyl-tRNA synthetase (COG0124; EC 6.1.1.21): W5S_RS05760 (WP_014698960.1, 424 aa)
- IleS, Isoleucyl-tRNA synthetase (COG0060; EC 6.1.1.5): W5S_RS19370 (WP_014701498.1, 937 aa)
- LeuS, Leucyl-tRNA synthetase (COG0495; EC 6.1.1.4): W5S_RS15245 (WP_014700735.1, 860 aa)
- LysU, Lysyl-tRNA synthetase (class II) (COG1190; EC 6.1.1.6): W5S_RS03790 (WP_014698763.1, 502 aa)
- MetG, Methionyl-tRNA synthetase (COG0143; EC 6.1.1.10): W5S_RS14710 (WP_014700650.1, 676 aa)
- PheS, Phenylalanyl-tRNA synthetase alpha subunit (COG0016; EC 6.1.1.20): W5S_RS10360 (WP_005968885.1, 327 aa)
- PheT, Phenylalanyl-tRNA synthetase beta subunit (COG0072; EC 6.1.1.20): W5S_RS10365 (WP_014699819.1, 795 aa)
- ProS, Prolyl-tRNA synthetase (COG0442; EC 6.1.1.15): W5S_RS17685 (WP_014701172.1, 572 aa)
- SerS, Seryl-tRNA synthetase (COG0172; EC 6.1.1.11): W5S_RS09430 (WP_014699651.1, 431 aa)
- TrpS, Tryptophanyl-tRNA synthetase (COG0180; EC 6.1.1.2): W5S_RS20445 (WP_014701665.1, 334 aa)
- TyrS, Tyrosyl-tRNA synthetase (COG0162; EC 6.1.1.1): W5S_RS12785 (WP_014700285.1, 425 aa)
- ThrS, Threonyl-tRNA synthetase (COG0441; EC 6.1.1.3): W5S_RS10340 (WP_014699817.1, 642 aa)
- ValS, Valyl-tRNA synthetase (COG0525; EC 6.1.1.9): W5S_RS02255 (WP_014698600.1, 951 aa)
Not found in this genome: GatB (COG0064), GatC (COG0721), GRS1 (COG0423), LysS (COG1384), SepRS (COG2024)
